Proline degradation

Organism: Triticum urartu
Source: Plant Reactome R-TUR-1119337; GO: L-proline catabolic process (GO:0006562)

Inferred computationally, by protein orthology, from the curated rice pathway; names of forms and residue numbers follow that pathway's proteins.

Part of: Amino acid catabolism

Steps in order:

Step 1. Proline dehydrogenase
Inputs: FAD + L-Pro
Outputs: FADH2 + 1PYR-5COOH
Compartment: mitochondrial matrix
Enzyme or catalyst: LOC125513053, proline dehydrogenase activity (EC 1.5.5.2)
Where:
  L-Pro = L-proline zwitterion
  1PYR-5COOH = (S)-1-pyrroline-5-carboxylate
Next: step 2

Step 2. 1-pyrroline-5-carboxylate dehydrogenase
Inputs: H2O + 1PYR-5COOH [mitochondrial matrix] + NAD+ [mitochondrial matrix]
Outputs: NADH [mitochondrial matrix] + L-Glu [mitochondrial matrix]
Enzyme or catalyst: Aldehyde dehydrogenase [mitochondrial matrix], L-glutamate gamma-semialdehyde dehydrogenase (NAD+) activity (EC 1.2.1.88)
Where:
  L-Glu = L-glutamate(1-)
  Aldehyde dehydrogenase = any of ALDH7B4, LOC125525423, LOC125514471

Members (4): ALDH7B4, LOC125513053, LOC125514471, LOC125525423